16bestgem Desmarestia herbacea MALE: flavin biosynthesis II (archaea)
Organism: Desmarestia herbacea
7 reactions and 14 genes.

1. 3,4-Dihydroxy-2-butanone 4-phosphate synthase
   D-ribulose 5-phosphate -> H+ + formate + 1-deoxy-L-glycero-tetrulose 4-phosphate  (cytosol)
   Genes: (D_herbacea_M_contig129_1883_1) or (D_herbacea_M_contig61_13462_1) or (D_herbacea_M_contig69_14073_1) or (D_herbacea_M_contig63_13598_1) or (D_herbacea_M_contig115_1256_1)

2. 6,7-Dimethyl-8-(1-D-ribityl)lumazine:6,7-dimethyl-8-(1-D-ribityl)
   5-amino-6-(D-ribitylamino)uracil + 1-deoxy-L-glycero-tetrulose 4-phosphate -> H+ + 6,7-dimethyl-8-(1-D-ribityl)lumazine + phosphate + 2 H2O  (cytosol)
   Genes: D_herbacea_M_contig27_7373_1

3. 6,7-Dimethyl-8-(1-D-ribityl)lumazine:6,7-dimethyl-8-(1-D-ribityl)
   H+ + 2 6,7-dimethyl-8-(1-D-ribityl)lumazine -> 5-amino-6-(D-ribitylamino)uracil + riboflavin  (cytosol)
   Genes: (D_herbacea_M_contig323_8689_1) or (D_herbacea_M_contig27_7373_1)

4. ATP:FMN adenylyltransferase
   FMN + ATP + H+ <-> FAD + diphosphate  (cytosol)
   Genes: (D_herbacea_M_contig26_6944_1) or (D_herbacea_M_contig576_12952_1) or (D_herbacea_M_contig21_5573_1) or (D_herbacea_M_contig43_10774_1 and D_herbacea_M_contig21_5573_1) or (D_herbacea_M_contig43_10774_1) or (D_herbacea_M_contig5_11885_1) or (D_herbacea_M_contig576_12952_1 and D_herbacea_M_contig26_6944_1)

5. 2,5-diamino-6-ribosylamino-4(3H)-pyrimidinone 5'-phosphate reductase
   2,5-diamino-6-(5-phospho-D-ribosylamino)pyrimidin-4(3H)-one + NADH + H+ -> 2,5-diamino-6-(5-phospho-D-ribitylamino)pyrimidin-4(3H)-one + NAD+  (cytosol)
   Genes: D_herbacea_M_contig63_13598_1

6. 2,5-diamino-6-(5-phosphoribitylamino)pyrimidin-4(3H)-one deaminase
   H+ + 2,5-diamino-6-(5-phospho-D-ribitylamino)pyrimidin-4(3H)-one + H2O -> 5-amino-6-(5-phospho-D-ribitylamino)uracil + ammonium  (cytosol)
   Genes: (D_herbacea_M_contig61_13462_1) or (D_herbacea_M_contig63_13598_1) or (D_herbacea_M_contig130_2022_1)

7. pyrimidine phosphatase
   5-amino-6-(5-phospho-D-ribitylamino)uracil + H2O -> 5-amino-6-(D-ribitylamino)uracil + phosphate  (cytosol)
   Genes: D_herbacea_M_contig39_9935_1